Organism: Flavobacterium psychrolimnae. Proteins placed by automatic annotation (unreviewed entries).

Sub-pathway: sirohydrochlorin from precorrin-2
Step 1 of 1: precorrin-2 dehydrogenase (EC 1.3.1.76). Genes: DR980_15215 (A0A366AYX1)
  precorrin-2 + NAD(+) = sirohydrochlorin + NADH + 2 H(+) [RHEA:15613]

Pathway: siroheme biosynthesis (porphyrin-containing compound metabolism) in Flavobacterium psychrolimnae.
